L-isoleucine biosynthesis in Methanopyrus kandleri AV19

Class: Amino-acid biosynthesis. Proteins placed by automatic annotation (unreviewed entries).

Sub-pathway: L-isoleucine from 2-oxobutanoate
Step 1 of 4: acetolactate synthase (EC 2.2.1.6). Genes: ilvH (MK0545, Q8TXW4), ilvB_2 (MK0531, Q8TXX8)
  2 pyruvate + H(+) = (2S)-2-acetolactate + CO2 [RHEA:25249]
Step 4 of 4: branched-chain-amino-acid transaminase (EC 2.6.1.42). Genes: ilvE (MK1627, Q8TUX5)
  L-leucine + 2-oxoglutarate = 4-methyl-2-oxopentanoate + L-glutamate [RHEA:18321]
  L-isoleucine + 2-oxoglutarate = (S)-3-methyl-2-oxopentanoate + L-glutamate [RHEA:24801]
  L-valine + 2-oxoglutarate = 3-methyl-2-oxobutanoate + L-glutamate [RHEA:24813]
